L-methionine biosynthesis via de novo pathway in Carassius auratus

Class: Amino-acid biosynthesis. Proteins placed by automatic annotation (unreviewed entries).

Sub-pathway: L-methionine from L-homocysteine (MetH route)
Step 1 of 1: methionine synthase (EC 2.1.1.13). Genes: mtr (A0A6P6L3E2)
  (6S)-5-methyl-5,6,7,8-tetrahydrofolate + L-homocysteine = (6S)-5,6,7,8-tetrahydrofolate + L-methionine [RHEA:11172]

Not placed at a step:
Other members. Genes: LOC113080755 (A0A6P6NJ67), LOC113097702 (A0A6P6PDI5)
